# Styrene degradation - Tistrella bauzanensis L16
KEGG pathway tbj00643
Organism: Tistrella bauzanensis L16
Projected from a reference pathway through KEGG orthologs, so not all of it need apply to this organism.
Only part of this genome's gene assignments is listed here.
Class: Metabolism > Xenobiotics biodegradation and metabolism

Reactions
  4-Maleylacetoacetate <=> 4-Fumarylacetoacetate (R03181, EC 5.2.1.2). Catalysed by maleylacetoacetate isomerase: maiA (P7L64_09780).
  Acrylonitrile => Acrylamide. Acrylamide <=> Acrylonitrile + H2O (R05379, EC 4.2.1.84). Catalysed by nitrile hydratase subunit alpha: nthA (P7L64_01865), nthA (P7L64_20635); nitrile hydratase subunit beta: nthB (P7L64_01870), nthB (P7L64_20640).
  Phenylacetonitrile => 2-Phenylacetamide. Phenylacetonitrile + H2O <=> 2-Phenylacetamide (R07854, EC 4.2.1.84). Catalysed by nitrile hydratase subunit alpha: nthA; nitrile hydratase subunit beta: nthB.
